One subsystem of EMBL GEMs Helicobacter mustelae 12198, a genome-scale metabolic model of Helicobacter mustelae 12198: 5 reactions and 4 genes.
The model file names no subsystems; reactions are grouped by the subsystem or pathway that their identifiers have in BiGG, VMH, KEGG or MetaCyc, so a group may be only a fragment of its pathway.

1. Futalosine synthase
   Chorismate + H+ + IMP + Phosphoenolpyruvate → CO2 + 2 Phosphate + Pyruvate + Futalosine  (cytosol)

2. Futalosine hydrolase, EC 3.2.2.26
   H2O + Futalosine → Hypoxanthine + De-hypoxanthine futalosine  (cytosol)

3. Dehypoxanthinylfutalosine cyclase
   2 S-Adenosyl-L-methionine + 2 Flavodoxin reduced + De-hypoxanthine futalosine → 2 5'-Deoxyadenosine + 2 Flavodoxin semi oxidized + 2 L-Methionine + Cyclic de-hypoxanthine futalosine  (cytosol)
   Genes: WP_013022643.1 or WP_013022951.1

4. 1,4-dihydroxy-6-naphthoate synthase
   Cyclic de-hypoxanthine futalosine → 1,4-Dihydroxy-2-naphthoate + D-Glyceraldehyde  (cytosol)
   Genes: WP_013023162.1

5. Phosphopantothenate-cysteine ligase, EC 6.3.2.5
   D-4'-Phosphopantothenate + CTP + L-Cysteine → N-((R)-4-Phosphopantothenoyl)-L-cysteine + CDP + H+ + Phosphate  (cytosol)
   Genes: WP_013023616.1

Subsystem: Vitamins and Cofactor Biosynthesis